Organism: Fuscibacter oryzae. Proteins placed by automatic annotation (unreviewed entries).

Sub-pathway: dimethylallyl diphosphate from (2E)-4-hydroxy-3-methylbutenyl diphosphate
Step 1 of 1: 4-hydroxy-3-methylbut-2-enyl diphosphate reductase (EC 1.17.7.4). Genes: ispH (JI744_03015, A0A8J7MQP2)
  isopentenyl diphosphate + 2 oxidized [2Fe-2S]-[ferredoxin] + H2O = (2E)-4-hydroxy-3-methylbut-2-enyl diphosphate + 2 reduced [2Fe-2S]-[ferredoxin] + 2 H(+) [RHEA:24488]
  dimethylallyl diphosphate + 2 oxidized [2Fe-2S]-[ferredoxin] + H2O = (2E)-4-hydroxy-3-methylbut-2-enyl diphosphate + 2 reduced [2Fe-2S]-[ferredoxin] + 2 H(+) [RHEA:24825]

Pathway: dimethylallyl diphosphate biosynthesis (isoprenoid biosynthesis) in Fuscibacter oryzae.
